NAD Metabolism in Nitrosomonas mobilis
Subsystem of EMBL GEMs Nitrosomonas mobilis, a genome-scale metabolic model of Nitrosomonas mobilis. It holds 5 reactions and 4 genes.
The model file names no subsystems; reactions are grouped by the subsystem or pathway that their identifiers have in BiGG, VMH, KEGG or MetaCyc, so a group may be only a fragment of its pathway.

1. Nicotinate-mononucleotide adenylyltransferase (NADS2), EC 6.3.5.1
   ATP + Deamino-NAD+ + L-Glutamine + H2O -> AMP + L-Glutamate + H+ + NAD+ + Diphosphate  (cytosol)
   Genes: WP_090285497.1 or WP_090286285.1 or WP_090287760.1

2. Nicotinamide ribonucleotide phosphohydrolase (NMNHYD), EC 3.1.3.5
   H2O + NMN -> Phosphate + N Ribosylnicotinamide C11H15N2O5  (cytosol)
   Genes: WP_090284659.1

3. Purine nucleoside phosphorylase (PNP), EC 2.4.2.1
   Phosphate + N Ribosylnicotinamide C11H15N2O5 <-> H+ + Nicotinamide + Alpha-D-Ribose 1-phosphate  (cytosol)

4. Nucleotide phosphatase (NP1), EC 2.4.2.1
   H+ + Nicotinate + Alpha-D-Ribose 1-phosphate -> Phosphate + Nicotinate D-ribonucleoside  (cytosol)

5. Nicotinate D-ribonucleotide synthase (ATP) (NICRNS), EC 2.7.1.173
   ATP + Nicotinate D-ribonucleoside -> ADP + H+ + Nicotinate D-ribonucleotide  (cytosol)
   Genes: WP_090284659.1

Genes: WP_090285497.1, WP_090286285.1, WP_090287760.1, WP_090284659.1